Organism: Blastomonas natatoria. Proteins placed by automatic annotation (unreviewed entries).

Other members. Genes: C7451_13110 (A0A2V3UN40), C7451_11837 (A0A2V3UPA6), C7451_101468 (A0A2V3VEY2)

Pathway: methylamine degradation (one-carbon metabolism) in Blastomonas natatoria.
